Carbohydrate-active enzymes of one genome, by CAZy family (locus or protein name [GenBank protein]).
Glycoside Hydrolases (GH) in 41 proteins; GlycosylTransferases (GT) in 41 proteins; Polysaccharide Lyases (PL) in 3 proteins; Carbohydrate Esterases (CE) in 3 proteins; Carbohydrate-Binding Modules (CBM) in 9 proteins

GH3 (3): SFA35_17845 (NagZ) [WPP02273.1]; SFA35_17660 [WPO98455.1]; SFA35_21185 (BglX) [WPO99093.1]
GH5 (5): SFA35_06130 [WPP00943.1]; SFA35_16840 [WPO98306.1]; SFA35_13215 [WPO97629.1]; SFA35_14495 [WPO97862.1]; SFA35_24465 [WPO99712.1]
GH13 (4): SFA35_15165 [WPO97989.1]; SFA35_16270 (TreS) [WPO98200.1]; SFA35_15215 (TreS) [WPO97999.1]; SFA35_15220 [WPO98000.1]
GH15 (2): SFA35_11850 [WPP01998.1]; SFA35_15125 [WPO97981.1]
GH17 (1): SFA35_07635 [WPP01222.1]
GH17+GT2 (1): SFA35_06595 [WPP01026.1]
GH19 (1): SFA35_14900 [WPO97937.1]
GH23 (4): SFA35_18265 [WPO98564.1]; SFA35_05640 (MltF) [WPP00855.1]; SFA35_01440 [WPP00080.1]; SFA35_17910 [WPO98498.1]
GH23+CBM50+CBM50 (1): SFA35_09055 [WPP01479.1]
GH50 (1): SFA35_20725 [WPO99012.1]
GH73 (1): SFA35_08060 (FlgJ) [WPP01300.1]
GH77 (1): SFA35_15160 (MalQ) [WPO97988.1]
GH102 (1): SFA35_13915 [WPO97756.1]
GH103 (2): SFA35_23000 [WPO99435.1]; SFA35_23040 (MltB) [WPO99443.1]
GH108 (1): SFA35_08705 [WPP01422.1]
GH176 (1): SFA35_07205 [WPP01138.1]
GH186 (2): SFA35_24035 [WPO99632.1]; SFA35_06385 [WPP00987.1]
GHnc (4): SFA35_26560 [WPP02603.1]; SFA35_26010 [WPP02559.1]; SFA35_19290 (MltG) [WPO98752.1]; SFA35_23035 [WPO99442.1]
GT1 (1): SFA35_15410 [WPO98037.1]
GT2 (10): SFA35_19860 [WPO98853.1]; SFA35_24460 (fragment) [WPO99711.1]; SFA35_07370 (ArnC) [WPP01170.1]; SFA35_05060 (Alg8) [WPP00746.1]; SFA35_11055 [WPP01846.1]; SFA35_24030 (MdoH) [WPO99631.1]; SFA35_19865 [WPO98854.1]; SFA35_13520 [WPO97684.1]; SFA35_16570 [WPO98254.1]; SFA35_19920 [WPO98865.1]
GT2+GT2 (2): SFA35_01390 [WPP00070.1]; SFA35_08035 [WPP01295.1]
GT4 (8): SFA35_07200 [WPP01137.1]; SFA35_23730 [WPO99572.1]; SFA35_16585 [WPO98257.1]; SFA35_19895 [WPO98860.1]; SFA35_23760 [WPO99578.1]; SFA35_04835 [WPP00704.1]; SFA35_24440 [WPO99707.1]; SFA35_21310 [WPO99118.1]
GT5 (1): SFA35_15150 (GlgA) [WPO97986.1]
GT9 (2): SFA35_23765 (WaaC) [WPO99579.1]; SFA35_23770 (WaaF) [WPO99580.1]
GT19 (1): SFA35_06710 (LpxB) [WPP02167.1]
GT26 (1): SFA35_21155 [WPO99088.1]
GT28 (1): SFA35_21625 (MurG) [WPO99181.1]
GT30 (1): SFA35_23670 (WaaA) [WPO99560.1]
GT35 (1): SFA35_24120 [WPO99647.1]
GT51 (3): SFA35_23920 [WPO99609.1]; SFA35_04355 (MrcB) [WPP00618.1]; SFA35_02060 (MtgA) [WPP00198.1]
GT83 (2): SFA35_07385 (ArnT) [WPP01173.1]; SFA35_13055 (ArnT) [WPO97599.1]
GT104 (1): SFA35_19650 (EarP) [WPO98815.1]
GT119 (2): SFA35_23045 (RodA) [WPP02320.1]; SFA35_21630 (FtsW) [WPP02306.1]
GTnc (3): SFA35_16575 [WPO98255.1]; SFA35_23715 [WPO99569.1]; SFA35_17030 [WPO98341.1]
PL5 (1): SFA35_05030 [WPP00741.1]
PL7 (1): SFA35_02395 [WPP00263.1]
PL26 (1): SFA35_12855 [WPO97561.1]
CE4 (1): SFA35_08485 (PuuE) [WPP01380.1]
CE9 (1): SFA35_14515 (NagA) [WPO97866.1]
CE11 (1): SFA35_21595 (LpxC) [WPO99175.1]
CBM48+GH13 (5): SFA35_25595 (GlgX) [WPP02370.1]; SFA35_15210 (GlgB) [WPO97998.1]; SFA35_15175 (GlgX) [WPO97991.1]; SFA35_15155 (TreZ) [WPO97987.1]; SFA35_13040 (GlgX) [WPO97596.1]
CBM50 (3): SFA35_23530 [WPO99534.1]; SFA35_00560 [WPO99922.1]; SFA35_06800 [WPP01060.1]

The entry described above is Pseudomonas sp. HR96.